Lipoprotein biosynthesis (signal peptide cleavage) in Nostoc flagelliforme CCNUN1

Class: Protein modification. Proteins placed by automatic annotation (unreviewed entries).

Other members. Genes: lspA (COO91_02305, A0A2K8SM62)
